Organism: Musa acuminata
Source: MapMan bin assignment (PLAZA 5.0)

CER1-CER3 complex (19):
Ma11_g03310, Ma11_g15810, Ma03_g00900, Ma08_g22310, Ma04_g33700, Ma06_g30320, Ma03_g20310, Ma03_g13240, Ma01_g13710, Ma09_g13090, Ma10_g11740, Ma03_g18090, Ma04_g23880, Ma09_g01910, Ma04_g36940, Ma01_g09200, Ma05_g17670, Ma02_g15430, Ma06_g08320

MapMan bin: Cell wall organisation > cutin and suberin > cuticular lipid formation > alkane-forming pathway
Identifier: 21.9.1.7
Parent bin: Cell wall organisation > cutin and suberin > cuticular lipid formation
Child terms with annotated genes: Cell wall organisation > cutin and suberin > cuticular lipid formation > alkane-forming pathway > CER1-CER3 alkane-forming complex (19)
